Protoheme biosynthesis in Thermaerobacter subterraneus DSM 13965

Class: Porphyrin-containing compound metabolism. Proteins placed by automatic annotation (unreviewed entries).

Member: coproporphyrinogen III oxidase (coproporphyrin-forming) (EC 1.3.3.15). Genes: ThesuDRAFT_01773 (K6PZN9)
  coproporphyrinogen III + 3 O2 = coproporphyrin III + 3 H2O2 [RHEA:43436]
Member: coproporphyrin ferrochelatase (EC 4.99.1.9). Genes: cpfC (ThesuDRAFT_01774, K6NYX5)
  Fe-coproporphyrin III + 2 H(+) = coproporphyrin III + Fe(2+) [RHEA:49572]
